Exopolysaccharide biosynthesis - Bacteroides zoogleoformans
KEGG pathway bzg00543
Organism: Bacteroides zoogleoformans (Prokaryotes > Bacteria > Bacteroidota > Bacteroides)
Derived from the reference map by orthology, which does not show that the pathway is active here.
Class: Metabolism > Glycan biosynthesis and metabolism

Genes
C4H11_10295: membrane-bound O-acyltransferase family protein [K19294]
C4H11_08990: serine acetyltransferase [K00640; EC 2.3.1.30]
